Organism: Triticum dicoccoides
Source: MapMan bin assignment (PLAZA 5.0)

Genes assigned to this bin (5):
LOC119284523, LOC119291665, LOC119353792, TRIDC7AG062060, LOC119362977

MapMan bin: Protein biosynthesis > ribosome biogenesis > small ribosomal subunit (SSU) > SSU proteome > component RPSa
Identifier: 17.1.3.1.1
Parent bin: Protein biosynthesis > ribosome biogenesis > small ribosomal subunit (SSU) > SSU proteome
